Betaine biosynthesis via choline pathway in Limibacillus halophilus

Class: Amine and polyamine biosynthesis. Proteins placed by automatic annotation (unreviewed entries).

Sub-pathway: betaine aldehyde from choline (cytochrome c reductase route)
Step 1 of 1: choline dehydrogenase (EC 1.1.99.1). Genes: FHR98_002910 (A0A839SVU1)
  choline + A = betaine aldehyde + AH2 [RHEA:17433]

Not placed at a step:
Other members. Genes: betI (FHR98_002909, A0A839SUX8)
